One subsystem of AGORA2 Lachnospiraceae nov ERR2221151, a genome-scale metabolic model of Lachnospiraceae nov ERR2221151, version 2.01: 5 reactions and 19 genes.
Reactions are grouped by the subsystem they have in other AGORA2 strains.

- ADP [cytoplasm] + 4 H+ [extracellular] + phosphate [cytoplasm] → ATP [cytoplasm] + H2O [cytoplasm] + 3 H+ [cytoplasm]. ATP synthase (four protons for one ATP) (EC 3.6.3.14), encoded by unknown genes and ERR2221151.contigs.RAST.CDS.1308 and (ERR2221151.contigs.RAST.CDS.554 or ERR2221151.contigs.RAST.CDS.1306) and unknown gene and ERR2221151.contigs.RAST.CDS.1309 and ERR2221151.contigs.RAST.CDS.1310 and ERR2221151.contigs.RAST.CDS.1307 and unknown gene.
- 2 H+ [cytoplasm] + 0.5 O2 [cytoplasm] + Ubiquinol-8 [cytoplasm] → H2O [cytoplasm] + 2 H+ [extracellular] + Ubiquinone-8 [cytoplasm]. cytochrome oxidase bd (ubiquinol-8: 2 protons) (EC 1.10.3.14), encoded by unknown genes and (ERR2221151.contigs.RAST.CDS.5169 or ERR2221151.contigs.RAST.CDS.998 or ERR2221151.contigs.RAST.CDS.5584 or ERR2221151.contigs.RAST.CDS.5579 or ERR2221151.contigs.RAST.CDS.431 or ERR2221151.contigs.RAST.CDS.5550 or ERR2221151.contigs.RAST.CDS.4561 or ERR2221151.contigs.RAST.CDS.5572) and (ERR2221151.contigs.RAST.CDS.5583 or ERR2221151.contigs.RAST.CDS.5573 or ERR2221151.contigs.RAST.CDS.5551 or ERR2221151.contigs.RAST.CDS.4560).
- H+ + Menaquinone 8 + NADH → Menaquinol 8 + NAD+ in the cytoplasm. NADH dehydrogenase (menaquinone-8 & 0 protons) (EC 1.6.5.3), encoded by ERR2221151.contigs.RAST.CDS.3000.
- H+ + NADH + Ubiquinone-8 → NAD+ + Ubiquinol-8 in the cytoplasm. NADH dehydrogenase (ubiquinone-8 ) (EC 1.6.5.3), encoded by ERR2221151.contigs.RAST.CDS.3000.
- 2-Demethylmenaquinone 8 + H+ + NADH → 2-Demethylmenaquinol 8 + NAD+ in the cytoplasm. NADH dehydrogenase (demethylmenaquinone-8 & 0 protons) (EC 1.6.5.3), encoded by ERR2221151.contigs.RAST.CDS.3000.

Genes: ERR2221151.contigs.RAST.CDS.1308, ERR2221151.contigs.RAST.CDS.554, ERR2221151.contigs.RAST.CDS.1306, ERR2221151.contigs.RAST.CDS.1309, ERR2221151.contigs.RAST.CDS.1310, ERR2221151.contigs.RAST.CDS.1307, ERR2221151.contigs.RAST.CDS.5169, ERR2221151.contigs.RAST.CDS.998, ERR2221151.contigs.RAST.CDS.5584, ERR2221151.contigs.RAST.CDS.5579, ERR2221151.contigs.RAST.CDS.431, ERR2221151.contigs.RAST.CDS.5550, ERR2221151.contigs.RAST.CDS.4561, ERR2221151.contigs.RAST.CDS.5572, ERR2221151.contigs.RAST.CDS.5583, ERR2221151.contigs.RAST.CDS.5573, ERR2221151.contigs.RAST.CDS.5551, ERR2221151.contigs.RAST.CDS.4560, ERR2221151.contigs.RAST.CDS.3000

Subsystem: Respiration